Organism: Chondrus crispus
Source: MapMan bin assignment (Mercator4 X4, Ensembl Plants 39)

Genes assigned to this bin (1):
- CHC_T00008996001 (probable mitochrondrial 2-oxoglutarate/malate carrier protein)

MapMan bin: Lipid metabolism > fatty acid synthesis > citrate shuttle > mitochondrial dicarboxylate transporter
Identifier: 5.1.1.1
Parent bin: Lipid metabolism > fatty acid synthesis > citrate shuttle
